Lysine biosynthesis in Janthinobacterium Marseille

Genome GCF_000013625.1 (Betaproteobacteria); 10 of 12 orthologous groups present.

- MetL1, Aspartate kinase (COG0527; EC 2.7.2.4): MMA_RS10870 (WP_012079957.1, 417 aa)
  L-aspartate + ATP = 4-phospho-L-aspartate + ADP
- Asd, Aspartate-semialdehyde dehydrogenase (COG0136; EC 1.2.1.11): MMA_RS11205 (WP_012080021.1, 368 aa)
  L-aspartate 4-semialdehyde + phosphate + NADP(+) = 4-phospho-L-aspartate + NADPH + H(+)
- DapA, 4-hydroxy-tetrahydrodipicolinate synthase (COG0329; EC 4.3.3.7): MMA_RS06670 (WP_012079139.1, 292 aa), MMA_RS09330 (WP_012079655.1, 317 aa)
  L-aspartate 4-semialdehyde + pyruvate = (2S,4S)-4-hydroxy-2,3,4,5-tetrahydrodipicolinate + H2O + H(+)
- DapB, 4-hydroxy-tetrahydrodipicolinate reductase (COG0289; EC 1.17.1.8): MMA_RS15005 (WP_012080741.1, 268 aa)
  (1) (S)-2,3,4,5-tetrahydrodipicolinate + NAD(+) + H2O = (2S,4S)-4-hydroxy-2,3,4,5-tetrahydrodipicolinate + NADH + H(+). (2) (S)-2,3,4,5-tetrahydrodipicolinate + NADP(+) + H2O = (2S,4S)-4-hydroxy-2,3,4,5-tetrahydrodipicolinate + NADPH + H(+)
- DapD, Tetrahydrodipicolinate N-succinyltransferase (COG2171; EC 2.3.1.117): MMA_RS10695 (WP_012079922.1, 274 aa)
  (S)-2,3,4,5-tetrahydrodipicolinate + succinyl-CoA + H2O = (S)-2-succinylamino-6-oxoheptanedioate + CoA
- AbgB, N-acetyldiaminopimelate deacetylase (COG1473; EC 3.5.1.47): MMA_RS01435 (WP_012078138.1, 396 aa), MMA_RS17260 (WP_012081179.1, 398 aa)
  N-acetyl-(2S,6S)-2,6-diaminopimelate + H2O = (2S,6S)-2,6-diaminopimelate + acetate
- DapF, Diaminopimelate epimerase (COG0253; EC 5.1.1.7): MMA_RS16565 (WP_041297175.1, 283 aa)
  (2S,6S)-2,6-diaminopimelate = meso-2,6-diaminopimelate
- LysA, Diaminopimelate decarboxylase (COG0019; EC 4.1.1.20): MMA_RS17435 (WP_012081214.1, 427 aa)
  meso-2,6-diaminopimelate + H(+) = L-lysine + CO2
- ARO8, 2-aminoadipate aminotransferase (COG1167; EC 2.6.1.39): MMA_RS00680 (WP_011979357.1, 490 aa), MMA_RS03635 (WP_012078562.1, 488 aa), MMA_RS03655 (WP_012078566.1, 397 aa), MMA_RS05075 (WP_011870210.1, 469 aa), MMA_RS06410 (WP_012079089.1, 477 aa), MMA_RS10375 (WP_012079858.1, 502 aa), MMA_RS15875 (WP_012080913.1, 473 aa)
  L-2-aminoadipate + 2-oxoglutarate = 2-oxoadipate + L-glutamate
- LysX, LysW-2-aminoadipate ligase (COG0189; EC 6.3.2.43): MMA_RS00890 (WP_011979398.1, 318 aa)
  [amino-group carrier protein]-C-terminal-L-glutamate + L-2-aminoadipate + ATP = [amino-group carrier protein]-C-terminal-N-(1,4-dicarboxybutan-1-yl)-L-glutamine + ADP + phosphate + H(+)
Not found in this genome: Lys2b (COG3320), Saccharopine reductase (COG1748)
